L-lysine degradation via saccharopine pathway in Temnothorax curvispinosus

Class: Amino-acid degradation. Proteins placed by automatic annotation (unreviewed entries).

Sub-pathway: glutaryl-CoA from L-lysine
Step 1 of 6: saccharopine dehydrogenase (NAD(+), L-glutamate-forming) (EC 1.5.1.9); saccharopine dehydrogenase (NADP(+), L-lysine-forming) (EC 1.5.1.8). Genes: LOC112452772 (A0A6J1PHB0)
  L-saccharopine + NAD(+) + H2O = (S)-2-amino-6-oxohexanoate + L-glutamate + NADH + H(+) [RHEA:24520]
  L-saccharopine + NADP(+) + H2O = L-lysine + 2-oxoglutarate + NADPH + H(+) [RHEA:19373]

Not placed at a step:
Other members. Genes: LOC112452178 (A0A6J1PF28)
